# Mismatch repair - Bacillus pacificus
KEGG pathway bpac03430
Organism: Bacillus pacificus (Prokaryotes > Bacteria > Bacilli > Bacillus)
Projected from a reference pathway through KEGG orthologs, so not all of it need apply to this organism.
Only part of this genome's gene assignments is listed here.
Class: Genetic Information Processing > Replication and repair

DNA mismatch repair (MMR) is a highly conserved biological pathway that plays a key role in maintaining genomic stability. MMR corrects DNA mismatches generated during DNA replication, thereby preventing mutations from becoming permanent in dividing cells. MMR also suppresses homologous recombination and was recently shown to play a role in DNA damage signaling. Defects in MMR are associated with genome-wide instability, predisposition to certain types of cancer including HNPCC, resistance to certain chemotherapeutic agents, and abnormalities in meiosis and sterility in mammalian systems. The Escherichia coli MMR pathway has been extensively studied and is well characterized. In E. coli, the mismatch-activated MutS-MutL-ATP complex licenses MutH to incise the nearest unmethylated GATC sequence. UvrD and an exonuclease generate a gap. This gap is filled by pol III and DNA ligase. The GATC sites are then methylated by Dam. Several human MMR proteins have been identified based on their homology to E. coli MMR proteins. These include human homologs of MutS and MutL. Although E. coli MutS and MutL proteins are homodimers, human MutS and MutL homologs are heterodimers. The role of hemimethylated dGATC sites as a signal for strand discrimination is not conserved from E. coli to human. Human MMR is presumed to be nick-directed in vivo, and is thought to discriminate daughter and template strands using a strand-specific nick.

Genes
* ligA (LMD38_24375): NAD-dependent DNA ligase LigA [K01972; EC 6.5.1.2]
* dnaE (LMD38_03905): DNA polymerase III subunit alpha [K02337; EC 2.7.7.7]
* dnaN (LMD38_13565): DNA polymerase III subunit beta [K02338; EC 2.7.7.7]
* dnaN (LMD38_26265): DNA polymerase III subunit beta [K02338; EC 2.7.7.7]
* dnaN (LMD38_27535): DNA polymerase III subunit beta [K02338; EC 2.7.7.7]
* holA (LMD38_05375): DNA polymerase III subunit delta [K02340; EC 2.7.7.7]
* holB (LMD38_26085): DNA polymerase III subunit delta' [K02341; EC 2.7.7.7]
* LMD38_09045: 3'-5' exonuclease [K02342; EC 2.7.7.7]
* dnaX (LMD38_26150): DNA polymerase III subunit gamma/tau [K02343; EC 2.7.7.7]
* mutS (LMD38_08280): DNA mismatch repair protein MutS [K03555]
* mutL (LMD38_08285): DNA mismatch repair protein MutL [K03572]
* xseA (LMD38_06085): exodeoxyribonuclease VII large subunit [K03601; EC 3.1.11.6]
* xseB (LMD38_06090): exodeoxyribonuclease VII small subunit [K03602; EC 3.1.11.6]
* LMD38_13025: UvrD-helicase domain-containing protein [K03657; EC 5.6.2.4]
* LMD38_17020: ATP-dependent helicase [K03657; EC 5.6.2.4]
* LMD38_20260: ATP-dependent helicase [K03657; EC 5.6.2.4]
* LMD38_21235: UvrD-helicase domain-containing protein [K03657; EC 5.6.2.4]
* pcrA (LMD38_24380): DNA helicase PcrA [K03657; EC 5.6.2.4]
* LMD38_08040: PolC-type DNA polymerase III [K03763; EC 2.7.7.7]
* recJ (LMD38_04445): single-stranded-DNA-specific exonuclease [K07462; EC 3.1.-.-]
* recJ (LMD38_04955): single-stranded-DNA-specific exonuclease [K07462; EC 3.1.-.-]
